Molybdopterin biosynthesis in Gomphillus americanus

Class: Cofactor biosynthesis. Proteins placed by automatic annotation (unreviewed entries).

Member: molybdopterin synthase (EC 2.8.1.12). Genes: cnxH (GOMPHAMPRED_001857, A0A8H3FBH5)
  2 [molybdopterin-synthase sulfur-carrier protein]-C-terminal-Gly-aminoethanethioate + cyclic pyranopterin phosphate + H2O = molybdopterin + 2 [molybdopterin-synthase sulfur-carrier protein]-C-terminal Gly-Gly + 2 H(+) [RHEA:26333]
Member: molybdopterin molybdotransferase (EC 2.10.1.1); molybdopterin adenylyltransferase (EC 2.7.7.75). Genes: GOMPHAMPRED_000397 (A0A8H3I7S3)
  adenylyl-molybdopterin + molybdate = Mo-molybdopterin + AMP + H(+) [RHEA:35047]
  molybdopterin + ATP + H(+) = adenylyl-molybdopterin + diphosphate [RHEA:31331]
Member: molybdopterin-synthase adenylyltransferase (EC 2.7.7.80); molybdopterin synthase sulfurtransferase (EC 2.8.1.11). Genes: uba4 (GOMPHAMPRED_001683, A0A8H3I8S3)
  [molybdopterin-synthase sulfur-carrier protein]-C-terminal Gly-Gly + ATP + H(+) = [molybdopterin-synthase sulfur-carrier protein]-C-terminal Gly-Gly-AMP + diphosphate [RHEA:43616]
  [molybdopterin-synthase sulfur-carrier protein]-C-terminal Gly-Gly-AMP + S-sulfanyl-L-cysteinyl-[cysteine desulfurase] + AH2 = [molybdopterin-synthase sulfur-carrier protein]-C-terminal-Gly-aminoethanethioate + L-cysteinyl-[cysteine desulfurase] + A + AMP + 2 H(+) [RHEA:48612]
Member: GTP 3',8-cyclase (EC 4.1.99.22). Genes: GOMPHAMPRED_005879 (A0A8H3IS71)
  GTP + AH2 + S-adenosyl-L-methionine = (8S)-3',8-cyclo-7,8-dihydroguanosine 5'-triphosphate + 5'-deoxyadenosine + L-methionine + A + H(+) [RHEA:49576]
Other members. Genes: cnxG (GOMPHAMPRED_000541, A0A8H3EB39)
